Phosphatidylethanolamine biosynthesis in Tuber aestivum

Class: Phospholipid metabolism. Proteins placed by automatic annotation (unreviewed entries).

Sub-pathway: phosphatidylethanolamine from CDP-diacylglycerol
Step 1 of 2: CDP-diacylglycerol--serine O-phosphatidyltransferase (EC 2.7.8.8). Genes: GSTUAT00007601001 (A0A292PP77)
  a CDP-1,2-diacyl-sn-glycerol + L-serine = a 1,2-diacyl-sn-glycero-3-phospho-L-serine + CMP + H(+) [RHEA:16913]
Step 2 of 2: phosphatidylserine decarboxylase (EC 4.1.1.65). Genes: PSD1 (GSTUAT00004595001, A0A292PXG6), PSD2 (GSTUAT00001858001, A0A292Q5E6)
  a 1,2-diacyl-sn-glycero-3-phospho-L-serine + H(+) = a 1,2-diacyl-sn-glycero-3-phosphoethanolamine + CO2 [RHEA:20828]

Not placed at a step:
Other members. Genes: GSTUAT00002416001 (A0A292Q3N3)
